Organism: Phytohabitans flavus. Proteins placed by automatic annotation (unreviewed entries).

Other members. Genes: efp (Pflav_006770, A0A6F8XKC8)

Pathway: polypeptide chain elongation (protein biosynthesis) in Phytohabitans flavus.
